Peptidoglycan recycling in Lichenibacterium ramalinae

Class: Cell wall biogenesis. Proteins placed by automatic annotation (unreviewed entries).

Member: anhydro-N-acetylmuramic acid kinase (EC 2.7.1.170). Genes: anmK (D3272_22060, A0A4V1RI35)
  1,6-anhydro-N-acetyl-beta-muramate + ATP + H2O = N-acetyl-D-muramate 6-phosphate + ADP + H(+) [RHEA:24952]
